L-tryptophan degradation via kynurenine pathway in Rhynchosporium agropyri

Class: Amino-acid degradation. Proteins placed by automatic annotation (unreviewed entries).

Sub-pathway: L-kynurenine from L-tryptophan
Step 2 of 2: arylformamidase (EC 3.5.1.9). Genes: RAG0_15889 (A0A1E1LN30)
  N-formyl-L-kynurenine + H2O = L-kynurenine + formate + H(+) [RHEA:13009]
